# NBN
Organism: Homo sapiens

Predicted complexes listed under this subunit:
- NBN, FAM219A [hu.MAP2]
- NBN, CFAP161 [hu.MAP3]
- NBN, FAM219A, FBXO10 [hu.MAP3]